319707.12 (emmamglass/ProbioticsAndWomensHealth): Exchange and demand reactions
Organism: Mycolicibacterium aubagnense
45 reactions.

Boundary reactions, cytosol, leaves the system: Biomass.
Boundary reactions, extracellular, both ways: L-Leucine; L-Tyrosine; Co2+; L-Tryptophan; L-Valine; Na+; Mn2+; K+; Nicotinamide; Thiamin; L-Methionine; Mg; Citrulline; Adenosine; Pyridoxol; Phosphate; Citrate; Oxaloacetate; L-Phenylalanine; Folate; BIOT; Riboflavin; Ca2+; Cl-; PAN; Fe2+; Cytidine; H2O; H+; L-Alanine; L-Arginine; L-Asparagine; L-Aspartate; L-Cysteine; L-Glutamine; L-Glutamate; Glycine; L-Histidine; L-Isoleucine; L-Lysine; L-Proline; L-Serine; L-Threonine; D-Glucose.